# Xylene degradation - Mycobacterium mantenii
KEGG pathway mman00622
Organism: Mycobacterium mantenii (Prokaryotes > Bacteria > Actinomycetota > Mycobacterium)
Projected from a reference pathway through KEGG orthologs, so not all of it need apply to this organism.
Class: Metabolism > Xenobiotics biodegradation and metabolism

Reactions:
p-Cumate => cis-2,3-Dihydroxy-2,3-dihydro-p-cumate. p-Cumate + Oxygen + NADH + H+ <=> cis-2,3-Dihydroxy-2,3-dihydro-p-cumate + NAD+ (R05247, EC 1.14.12.25). Catalysed by p-cumate 2,3-dioxygenase subunit alpha: MMAN_42610; p-cumate 2,3-dioxygenase subunit beta: MMAN_42620.
cis-2,3-Dihydroxy-2,3-dihydro-p-cumate => 2,3-Dihydroxy-p-cumate. cis-2,3-Dihydroxy-2,3-dihydro-p-cumate + NAD+ <=> 2,3-Dihydroxy-p-cumate + NADH + H+ (R05240, EC 1.3.1.58). Catalysed by 2,3-dihydroxy-2,3-dihydro-p-cumate dehydrogenase: MMAN_42600.
2,3-Dihydroxy-p-cumate => 2-Hydroxy-3-carboxy-6-oxo-7-methylocta-2,4-dienoate. 2,3-Dihydroxy-p-cumate + Oxygen <=> 2-Hydroxy-3-carboxy-6-oxo-7-methylocta-2,4-dienoate (R05248, EC 1.13.11.-). Catalysed by 2,3-dihydroxy-p-cumate/2,3-dihydroxybenzoate 3,4-dioxygenase: MMAN_42230.
4-Isopropylbenzaldehyde => p-Cumate. 4-Isopropylbenzaldehyde + NAD+ + H2O <=> p-Cumate + NADH + H+ (R05235, EC 1.2.1.29). Catalysed by p-cumic aldehyde dehydrogenase: MMAN_13070.
2-Hydroxy-2,4-pentadienoate => 4-Hydroxy-2-oxopentanoate. 2-Hydroxy-2,4-pentadienoate + H2O <=> 4-Hydroxy-2-oxopentanoate (R02601, EC 4.2.1.80). Catalysed by 2-keto-4-pentenoate hydratase: hsaE (MMAN_48310).
4-Hydroxy-2-oxopentanoate => Pyruvate + Acetaldehyde. Acetaldehyde + Pyruvate <=> 4-Hydroxy-2-oxopentanoate (R00750, EC 4.1.3.39). Catalysed by 4-hydroxy 2-oxovalerate aldolase: bphI-2 (MMAN_48330).
Acetaldehyde <=> Acetyl-CoA. Acetaldehyde + CoA + NAD+ <=> Acetyl-CoA + NADH + H+ (R00228, EC 1.2.1.10). Catalysed by acetaldehyde dehydrogenase: MMAN_48320.
2-Hydroxy-5-methyl-cis,cis-muconic semialdehyde => 2-Hydroxy-5-methyl-cis,cis-muconate. 2-Hydroxy-5-methyl-cis,cis-muconic semialdehyde + NAD+ + H2O <=> 2-Hydroxy-5-methyl-cis,cis-muconate + NADH + H+ (R05353, EC 1.2.1.85). Catalysed by aminomuconate-semialdehyde/2-hydroxymuconate-6-semialdehyde dehydrogenase: MMAN_42260.
2-Hydroxy-5-methyl-cis,cis-muconate <=> 2-Oxo-5-methyl-cis-muconate (R05389, EC 5.3.2.6). Catalysed by 4-oxalocrotonate tautomerase: MMAN_42250.
2-Oxo-5-methyl-cis-muconate => 2-Hydroxy-cis-hex-2,4-dienoate. 2-Oxo-5-methyl-cis-muconate <=> 2-Hydroxy-cis-hex-2,4-dienoate + CO2 (R05374, EC 4.1.1.77). Catalysed by 2-oxo-3-hexenedioate decarboxylase: MMAN_42240.
